Organism: Pseudoatta argentina. Proteins placed by automatic annotation (unreviewed entries).

Member: tetrahydrofolate synthase (EC 6.3.2.17). Genes: Fpgs (G6Z78_0001042, A0A836EQV3)
  (6S)-5,6,7,8-tetrahydrofolyl-(gamma-L-Glu)(n) + L-glutamate + ATP = (6S)-5,6,7,8-tetrahydrofolyl-(gamma-L-Glu)(n+1) + ADP + phosphate + H(+) [RHEA:10580]

Pathway: tetrahydrofolylpolyglutamate biosynthesis (cofactor biosynthesis) in Pseudoatta argentina.
